Betaine biosynthesis via choline pathway in Caballeronia sordidicola

Class: Amine and polyamine biosynthesis. Proteins placed by automatic annotation (unreviewed entries).

Sub-pathway: betaine from betaine aldehyde
Step 1 of 1: betaine-aldehyde dehydrogenase (EC 1.2.1.8); choline dehydrogenase (EC 1.1.99.1). Genes: betA (AWB64_01335, A0A158FI95), betA (BSU04_33730, A0A226WSA7), betA (PAMC26510_04890, A0A242N888)
  betaine aldehyde + NAD(+) + H2O = glycine betaine + NADH + 2 H(+) [RHEA:15305]
  choline + A = betaine aldehyde + AH2 [RHEA:17433]
Step 1 of 1: betaine-aldehyde dehydrogenase (EC 1.2.1.8). Genes: betB (AWB64_01334, A0A158FI22), betB (BSU04_33725, A0A226WSA8), betB (PAMC26510_04885, A0A242N846)
  betaine aldehyde + NAD(+) + H2O = glycine betaine + NADH + 2 H(+) [RHEA:15305]
  betaine aldehyde + NADP(+) + H2O = glycine betaine + NADPH + 2 H(+) [RHEA:30067]

Not placed at a step:
Other members. Genes: betI (AWB64_01333, A0A158FKJ7), betI (BSU04_33720, A0A226WSI9), betI (PAMC26510_04880, A0A242N9J9)
